MapMan bin: RNA processing > organelle machinery > RNA modification > tRNA modification > MnmA pathway
Species: Acer truncatum
Database: MapMan bin assignment (PLAZA 5.0)
Identifier: 16.11.3.1.1
Parent bin: RNA processing > organelle machinery > RNA modification > tRNA modification
Child terms with annotated genes: RNA processing > organelle machinery > RNA modification > tRNA modification > MnmA pathway > tRNA thiouridylase (1)

RNA processing > organelle machinery > RNA modification > tRNA modification > MnmA pathway > tRNA thiouridylase (1):
Atru.chr3.2733
